AMP biosynthesis via de novo pathway in Streptomyces gardneri

Class: Purine metabolism. Proteins placed by automatic annotation (unreviewed entries).

Sub-pathway: AMP from IMP
Step 1 of 2: adenylosuccinate synthase (EC 6.3.4.4). Genes: purA (SGA01_43500, A0A4Y3RM96)
  IMP + L-aspartate + GTP = N(6)-(1,2-dicarboxyethyl)-AMP + GDP + phosphate + 2 H(+) [RHEA:15753]
Step 2 of 2: adenylosuccinate lyase (EC 4.3.2.2). Genes: SGA01_05120 (A0A4Y3RDX8)
  (2S)-2-[5-amino-1-(5-phospho-beta-D-ribosyl)imidazole-4-carboxamido]succinate = 5-amino-1-(5-phospho-beta-D-ribosyl)imidazole-4-carboxamide + fumarate [RHEA:23920]
  N(6)-(1,2-dicarboxyethyl)-AMP = fumarate + AMP [RHEA:16853]
